L-phenylalanine degradation in Streptomyces mesophilus

Class: Amino-acid degradation. Proteins placed by automatic annotation (unreviewed entries).

Sub-pathway: acetoacetate and fumarate from L-phenylalanine
Step 4 of 6: homogentisate 1,2-dioxygenase (EC 1.13.11.5). Genes: hmgA (G6045_22835, A0A6G4XLL3)
  homogentisate + O2 = 4-maleylacetoacetate + H(+) [RHEA:15449]

Not placed at a step:
Other members. Genes: fahA (G6045_14790, A0A6G4XJA9)
